RNA biosynthesis > RNA polymerase II-dependent transcription > transcription elongation > SPT6-IWS1 transcription elongation complex > component IWS1
Tarenaya hassleriana, MapMan bin assignment (PLAZA 5.0)

Identifier: 15.3.5.4.2
Parent bin: RNA biosynthesis > RNA polymerase II-dependent transcription > transcription elongation > SPT6-IWS1 transcription elongation complex

Genes assigned to this bin (2):
- THA.LOC104798497
- THA.LOC104812762
